A KEGG organism pathway
Organism: Vibrio ruber (Prokaryotes > Bacteria > other Gammaproteobacteria > Vibrio)
The steps and any description are KEGG's general ones. This genome's genes are matched to them by orthology.

Reaction sequence 1 (genes listed for only part of it):
(1) Sulfur-carrier protein => Adenylyl-[sulfur-carrier protein]. Sulfur-carrier protein + ATP <=> Adenylyl-[sulfur-carrier protein] + Diphosphate (R07459, EC 2.7.7.73). Catalysed by sulfur carrier protein ThiS adenylyltransferase: RND59_06365.
(2) Adenylyl-[sulfur-carrier protein] => Thiocarboxy-[sulfur-carrier protein]. [Enzyme]-S-sulfanylcysteine + Adenylyl-[sulfur-carrier protein] + Reduced acceptor <=> AMP + Thiocarboxy-[sulfur-carrier protein] + [Enzyme]-cysteine + Acceptor (R07461, EC 2.8.1.4). Catalysed by tRNA uracil 4-sulfurtransferase: thiI (RND59_01535).
(3) New starting compound: L-Tyrosine => Iminoglycine. L-Tyrosine + S-Adenosyl-L-methionine + Reduced acceptor <=> Iminoglycine + 4-Cresol + 5'-Deoxyadenosine + L-Methionine + Acceptor (R10246, EC 4.1.99.19). Catalysed by 2-iminoacetate synthase: thiH (RND59_06380).
(4) 1-Deoxy-D-xylulose 5-phosphate + Iminoglycine + Thiocarboxy-[sulfur-carrier protein] => 2-[(2R,5Z)-2-Carboxy-4-methylthiazol-5(2H)-ylidene]ethyl phosphate. 1-Deoxy-D-xylulose 5-phosphate + Iminoglycine + Thiocarboxy-[sulfur-carrier protein] <=> 2-[(2R,5Z)-2-Carboxy-4-methylthiazol-5(2H)-ylidene]ethyl phosphate + Sulfur-carrier protein + 2 H2O (R10247, EC 2.8.1.10). Catalysed by thiazole synthase: RND59_06375.
(5) 2-[(2R,5Z)-2-Carboxy-4-methylthiazol-5(2H)-ylidene]ethyl phosphate => 2-(2-Carboxy-4-methylthiazol-5-yl)ethyl phosphate. Reaction R09977. No gene is listed for this step.
(6) New starting compound: Aminoimidazole ribotide => 4-Amino-2-methyl-5-(phosphooxymethyl)pyrimidine. Aminoimidazole ribotide + S-Adenosyl-L-methionine <=> 4-Amino-2-methyl-5-(phosphooxymethyl)pyrimidine + 5'-Deoxyadenosine + L-Methionine + Formate + CO (R03472, EC 4.1.99.17). Catalysed by phosphomethylpyrimidine synthase: thiC (RND59_06355).
(7) 4-Amino-2-methyl-5-(phosphooxymethyl)pyrimidine => 4-Amino-5-hydroxymethyl-2-methylpyrimidine diphosphate. ATP + 4-Amino-2-methyl-5-(phosphooxymethyl)pyrimidine <=> ADP + 4-Amino-5-hydroxymethyl-2-methylpyrimidine diphosphate (R04509, EC 2.7.4.7). Catalysed by hydroxymethylpyrimidine/phosphomethylpyrimidine kinase: thiD (RND59_12035).
(8) 4-Amino-5-hydroxymethyl-2-methylpyrimidine diphosphate + 2-(2-Carboxy-4-methylthiazol-5-yl)ethyl phosphate => Thiamin monophosphate. 4-Amino-5-hydroxymethyl-2-methylpyrimidine diphosphate + 2-(2-Carboxy-4-methylthiazol-5-yl)ethyl phosphate <=> Thiamin monophosphate + Diphosphate + CO2 (R10712, EC 2.5.1.3). Catalysed by thiamine-phosphate pyrophosphorylase: thiE (RND59_06360).
(9) Thiamin monophosphate => Thiamin diphosphate. ATP + Thiamin monophosphate <=> ADP + Thiamin diphosphate (R00617, EC 2.7.4.16). Catalysed by thiamine-monophosphate kinase: thiL (RND59_10165).

Reaction sequence 2 (genes listed for only part of it):
(1) 5-(2-Hydroxyethyl)-4-methylthiazole => 4-Methyl-5-(2-phosphooxyethyl)thiazole. Reaction R04448. No gene is listed for this step.
(2) New starting compound: 4-Amino-5-hydroxymethyl-2-methylpyrimidine => 4-Amino-2-methyl-5-(phosphooxymethyl)pyrimidine. ATP + 4-Amino-5-hydroxymethyl-2-methylpyrimidine <=> ADP + 4-Amino-2-methyl-5-(phosphooxymethyl)pyrimidine (R03471, EC 2.7.1.49). Catalysed by hydroxymethylpyrimidine/phosphomethylpyrimidine kinase: thiD.
(3) 4-Amino-2-methyl-5-(phosphooxymethyl)pyrimidine => 4-Amino-5-hydroxymethyl-2-methylpyrimidine diphosphate. Reaction R04509 (thiD), as in step 7 of reaction sequence 1.
(4) 4-Amino-5-hydroxymethyl-2-methylpyrimidine diphosphate + 4-Methyl-5-(2-phosphooxyethyl)thiazole => Thiamin monophosphate. 4-Amino-5-hydroxymethyl-2-methylpyrimidine diphosphate + 4-Methyl-5-(2-phosphooxyethyl)thiazole <=> Diphosphate + Thiamin monophosphate (R03223, EC 2.5.1.3). Catalysed by thiamine-phosphate pyrophosphorylase: thiE.

Further reactions:
  Thiamin monophosphate => Thiamine. Thiamin monophosphate + H2O <=> Thiamine + Orthophosphate (R02135, EC 3.1.3.1, 3.1.3.100). Catalysed by alkaline phosphatase: RND59_17305; ribosome biogenesis GTPase / thiamine phosphate phosphatase: rsgA (RND59_07760).
  Thiamin diphosphate => Thiamin monophosphate. Thiamin diphosphate + H2O <=> Thiamin monophosphate + Orthophosphate (R00615, EC 3.6.1.-). Catalysed by ribosome biogenesis GTPase / thiamine phosphate phosphatase: rsgA.
  Thiamin diphosphate => Thiamin triphosphate. Thiamin diphosphate + ADP <=> Thiamin triphosphate + AMP (R11319, EC 2.7.4.3). Catalysed by adenylate kinase: adk (RND59_01235).
  D-Glyceraldehyde 3-phosphate + Pyruvate => 1-Deoxy-D-xylulose 5-phosphate. Pyruvate + D-Glyceraldehyde 3-phosphate <=> 1-Deoxy-D-xylulose 5-phosphate + CO2 (R05636, EC 2.2.1.7). Catalysed by 1-deoxy-D-xylulose-5-phosphate synthase: dxs (RND59_01565).
  [Enzyme]-cysteine + L-Cysteine => [Enzyme]-S-sulfanylcysteine. [Enzyme]-cysteine + L-Cysteine <=> [Enzyme]-S-sulfanylcysteine + L-Alanine (R07460, EC 2.8.1.7). Catalysed by cysteine desulfurase: RND59_02355.

The pathway described above: Thiamine metabolism - Vibrio ruber
KEGG pathway vru00730
Class: Metabolism > Metabolism of cofactors and vitamins

Modules complete in this genome:
  Thiamine biosynthesis, prokaryotes, AIR (+ DXP/tyrosine) => TMP/TPP (M00127)
